CTP biosynthesis via de novo pathway in Sphingomonas baiyangensis

Class: Pyrimidine metabolism. Proteins placed by automatic annotation (unreviewed entries).

Sub-pathway: UDP from UMP (UMPK route)
Step 1 of 1: UMP kinase (EC 2.7.4.22). Genes: pyrH (FBR43_08310, A0A4U1L3G6)
  UMP + ATP = UDP + ADP [RHEA:24400]

Sub-pathway: CTP from UDP
Step 2 of 2: CTP synthase (glutamine hydrolyzing) (EC 6.3.4.2). Genes: pyrG (FBR43_05445, A0A4U1L1B2)
  UTP + L-glutamine + ATP + H2O = CTP + L-glutamate + ADP + phosphate + 2 H(+) [RHEA:26426]
  UTP + NH4(+) + ATP = CTP + ADP + phosphate + 2 H(+) [RHEA:16597]
  L-glutamine + H2O = L-glutamate + NH4(+) [RHEA:15889]
